RNA biosynthesis > transcriptional regulation > transcription factor (CAMTA)
Petunia axillaris, MapMan bin assignment (PLAZA 5.0)

Identifier: 15.5.26
Parent bin: RNA biosynthesis > transcriptional regulation

Genes assigned to this bin (7):
Peaxi162Scf00126g01127, Peaxi162Scf01071g00011, Peaxi162Scf00065g00120, Peaxi162Scf00152g00943, Peaxi162Scf00001g00012, Peaxi162Scf00128g01333, Peaxi162Scf00518g00318
